MapMan bin: Cell cycle organisation > mitosis and meiosis > sister chromatid separation > spindle assembly checkpoint machinery > checkpoint protein (MAD2)
Species: Triticum dicoccoides
Database: MapMan bin assignment (PLAZA 5.0)
Identifier: 13.3.4.5.4
Parent bin: Cell cycle organisation > mitosis and meiosis > sister chromatid separation > spindle assembly checkpoint machinery

Genes assigned to this bin (2):
- LOC119355526 (mitotic spindle checkpoint protein MAD2)
- LOC119364682 (mitotic spindle checkpoint protein MAD2-like)
